Biotin biosynthesis in Lysobacter concretionis Ko07 = DSM 16239

Class: Cofactor biosynthesis. Proteins placed by automatic annotation (unreviewed entries).

Sub-pathway: 7,8-diaminononanoate from 8-amino-7-oxononanoate (SAM route)
Step 1 of 1: adenosylmethionine--8-amino-7-oxononanoate transaminase (EC 2.6.1.62). Genes: bioA (N792_03260, A0A0A0ENS8)
  (8S)-8-amino-7-oxononanoate + S-adenosyl-L-methionine = S-adenosyl-4-methylsulfanyl-2-oxobutanoate + (7R,8S)-7,8-diammoniononanoate [RHEA:16861]

Sub-pathway: biotin from 7,8-diaminononanoate
Step 1 of 2: dethiobiotin synthase (EC 6.3.3.3). Genes: bioD (N792_12455, A0A0A0ELF8)
  (7R,8S)-7,8-diammoniononanoate + CO2 + ATP = (4R,5S)-dethiobiotin + ADP + phosphate + 3 H(+) [RHEA:15805]

Not placed at a step:
Member: malonyl-[acyl-carrier protein] O-methyltransferase (EC 2.1.1.197). Genes: bioC (N792_00265, A0A0A0ERF8)
  malonyl-[ACP] + S-adenosyl-L-methionine = malonyl-[ACP] methyl ester + S-adenosyl-L-homocysteine [RHEA:17105]
Member: 8-amino-7-oxononanoate synthase (EC 2.3.1.47). Genes: bioF (N792_00255, A0A0A0ENZ1)
  6-carboxyhexanoyl-[ACP] + L-alanine + H(+) = (8S)-8-amino-7-oxononanoate + holo-[ACP] + CO2 [RHEA:42288]
Member: pimeloyl-[acyl-carrier protein] methyl ester esterase (EC 3.1.1.85). Genes: bioH (N792_00260, A0A0A0EU91)
  6-carboxyhexanoyl-[ACP] methyl ester + H2O = 6-carboxyhexanoyl-[ACP] + methanol + H(+) [RHEA:42700]
